Thiamine diphosphate biosynthesis in Sulfuriferula multivorans

Class: Cofactor biosynthesis. Proteins placed by automatic annotation (unreviewed entries).

Sub-pathway: thiamine phosphate from 4-amino-2-methyl-5-diphosphomethylpyrimidine and 4-methyl-5-(2-phosphoethyl)-thiazole
Step 1 of 1: thiamine phosphate synthase (EC 2.5.1.3). Genes: thiE (SFMTTN_0038, A0A401J9D0)
  2-(2-carboxy-4-methylthiazol-5-yl)ethyl phosphate + 4-amino-2-methyl-5-(diphosphooxymethyl)pyrimidine + 2 H(+) = thiamine phosphate + CO2 + diphosphate [RHEA:47848]
  2-[(2R,5Z)-2-carboxy-4-methylthiazol-5(2H)-ylidene]ethyl phosphate + 4-amino-2-methyl-5-(diphosphooxymethyl)pyrimidine + 2 H(+) = thiamine phosphate + CO2 + diphosphate [RHEA:47844]
  4-methyl-5-(2-phosphooxyethyl)-thiazole + 4-amino-2-methyl-5-(diphosphooxymethyl)pyrimidine + H(+) = thiamine phosphate + diphosphate [RHEA:22328]

Sub-pathway: thiamine diphosphate from thiamine phosphate
Step 1 of 1: thiamine-phosphate kinase (EC 2.7.4.16). Genes: thiL (SFMTTN_2108, A0A401JF91)
  thiamine phosphate + ATP = thiamine diphosphate + ADP [RHEA:15913]

Not placed at a step:
Member: phosphomethylpyrimidine synthase (EC 4.1.99.17). Genes: thiC (SFMTTN_0047, A0A401J9A5)
  5-amino-1-(5-phospho-beta-D-ribosyl)imidazole + S-adenosyl-L-methionine = 4-amino-2-methyl-5-(phosphooxymethyl)pyrimidine + CO + 5'-deoxyadenosine + formate + L-methionine + 3 H(+) [RHEA:24840]
Member: thiazole synthase (EC 2.8.1.10). Genes: thiG (SFMTTN_1320, A0A401JD80)
  [ThiS sulfur-carrier protein]-C-terminal-Gly-aminoethanethioate + 2-iminoacetate + 1-deoxy-D-xylulose 5-phosphate = [ThiS sulfur-carrier protein]-C-terminal Gly-Gly + 2-[(2R,5Z)-2-carboxy-4-methylthiazol-5(2H)-ylidene]ethyl phosphate + 2 H2O + H(+) [RHEA:26297]
Other members. Genes: SFMTTN_0039 (A0A401J9K6), SFMTTN_0269 (A0A401JA15)
